# Inositol phosphate metabolism - Lacticaseibacillus casei 12A
KEGG pathway lcx00562
Organism: Lacticaseibacillus casei 12A (Prokaryotes > Bacteria > Bacilli > Lacticaseibacillus)
The steps and any description are KEGG's general ones. This genome's genes are matched to them by orthology.
Class: Metabolism > Carbohydrate metabolism

Reactions
- 1D-myo-Inositol 3-phosphate => myo-Inositol. 1D-myo-Inositol 3-phosphate + H2O <=> myo-Inositol + Orthophosphate (R01187, EC 3.1.3.25). Catalysed by myo-inositol-1(or 4)-monophosphatase: LCA12A_1513.
- Inositol 1-phosphate => myo-Inositol. Inositol 1-phosphate + H2O <=> myo-Inositol + Orthophosphate (R01185, EC 3.1.3.25). Catalysed by myo-inositol-1(or 4)-monophosphatase: LCA12A_1513.
- myo-Inositol <=> 2,4,6/3,5-Pentahydroxycyclohexanone. myo-Inositol + NAD+ <=> 2,4,6/3,5-Pentahydroxycyclohexanone + NADH + H+ (R01183, EC 1.1.1.18). Catalysed by myo-inositol 2-dehydrogenase / D-chiro-inositol 1-dehydrogenase: LCA12A_1175, LCA12A_1176.
- 2,4,6/3,5-Pentahydroxycyclohexanone <=> 3D-3,5/4-Trihydroxycyclohexane-1,2-dione. 2,4,6/3,5-Pentahydroxycyclohexanone <=> 3D-3,5/4-Trihydroxycyclohexane-1,2-dione + H2O (R02782, EC 4.2.1.44). Catalysed by inosose dehydratase: LCA12A_1177.
- 3D-3,5/4-Trihydroxycyclohexane-1,2-dione => 5-Deoxy-D-glucuronate. 3D-3,5/4-Trihydroxycyclohexane-1,2-dione + H2O <=> 5-Deoxy-D-glucuronate (R08603, EC 3.7.1.22). Catalysed by 3D-(3,5/4)-trihydroxycyclohexane-1,2-dione acylhydrolase (decyclizing): LCA12A_1174.
- 5-Deoxy-D-glucuronate <=> 2-Deoxy-5-keto-D-gluconic acid (R08503, EC 5.3.1.30). Catalysed by 5-deoxy-glucuronate isomerase: LCA12A_1172.
- 2-Deoxy-5-keto-D-gluconic acid => 2-Deoxy-5-keto-D-gluconic acid 6-phosphate. 2-Deoxy-5-keto-D-gluconic acid + ATP <=> 2-Deoxy-5-keto-D-gluconic acid 6-phosphate + ADP (R05661, EC 2.7.1.92). Catalysed by 5-dehydro-2-deoxygluconokinase: LCA12A_1173.
- 2-Deoxy-5-keto-D-gluconic acid 6-phosphate => Glycerone phosphate + 3-Oxopropanoate. 2-Deoxy-5-keto-D-gluconic acid 6-phosphate <=> 3-Oxopropanoate + Glycerone phosphate (R05378, EC 4.1.2.29). Catalysed by 6-phospho-5-dehydro-2-deoxy-D-gluconate aldolase: LCA12A_1178, LCA12A_0448.
- Glycerone phosphate => D-Glyceraldehyde 3-phosphate. D-Glyceraldehyde 3-phosphate <=> Glycerone phosphate (R01015, EC 5.3.1.1). Catalysed by triosephosphate isomerase (TIM): LCA12A_2256, LCA12A_0387.
- myo-Inositol 4-phosphate => myo-Inositol. myo-Inositol 4-phosphate + H2O <=> myo-Inositol + Orthophosphate (R01186, EC 3.1.3.25). Catalysed by myo-inositol-1(or 4)-monophosphatase: LCA12A_1513.
- 1D-chiro-Inositol <=> 1-Keto-D-chiro-inositol. 1D-chiro-Inositol + NAD+ <=> 1-Keto-D-chiro-inositol + NADH + H+ (R09951, EC 1.1.1.369). Catalysed by myo-inositol 2-dehydrogenase / D-chiro-inositol 1-dehydrogenase: LCA12A_1175, LCA12A_1176.
